One subsystem of Gut microbiome atlas model msp_1728, a genome-scale metabolic model of unclassified Sutterellaceae (metagenomic species pangenome msp_1728): 13 reactions.
The model file names no subsystems; reactions are grouped by the subsystem or pathway that their identifiers have in BiGG, VMH, KEGG or MetaCyc, so a group may be only a fragment of its pathway.

- H2O + 3-Deoxy-D-manno-octulosonate8-phosphate => Phosphate + H+ + KDO in the cytosol. 3-Deoxy-D-manno-octulosonate-8-phosphate 8-phosphohydrolase (EC 3.1.3.45), no gene assigned.
- H2O + UDP-3-O-(beta-hydroxymyristoyl)-N-acetylglucosamine => Acetate + UDP-3-O-(beta-hydroxymyristoyl)-D-glucosamine in the cytosol. UDP-3-O-acetylglucosamine deacetylase (EC 3.5.1.-), no gene assigned.
- UDP-3-O-(beta-hydroxymyristoyl)-D-glucosamine + HMA => H+ + UDP-2,3-bis(3-hydroxytetradecanoyl)glucosamine + ACP in the cytosol. UDP-3-O-(3-hydroxymyristoyl)glucosamine acyltransferase (EC 2.3.1.-), no gene assigned.
- H2O + UDP-2,3-bis(3-hydroxytetradecanoyl)glucosamine => UMP + Lipid X in the cytosol. UDP-2,3-bis(3-hydroxytetradecanoyl)glucosamine diphosphatase (EC 3.6.1.-), no gene assigned.
- UDP-2,3-bis(3-hydroxytetradecanoyl)glucosamine + Lipid X <=> UDP + Lipid A disaccharide in the cytosol. UDP-2,3-bis(3-hydroxytetradecanoyl)-beta-D-glucosamine:2,3-bis-(3- (EC 2.4.1.182), no gene assigned.
- ATP + Lipid A disaccharide => ADP + Lipid IV(A) in the cytosol. ATP:2,3,2',3'-tetrakis(3-hydroxytetradecanoyl)-D-glucosaminyl-beta- (EC 2.7.1.130), no gene assigned.
- CMP-KDO + Lipid IV(A) <=> CMP + KDO-lipid IV(A) in the cytosol. 3-deoxy-D-manno-octulosonic acid transferase (EC 2.-.-.-), no gene assigned.
- CMP-KDO + KDO-lipid IV(A) <=> CMP + kdo2-lipid iva in the cytosol. 3-deoxy-D-manno-octulosonic acid transferase (EC 2.-.-.-), no gene assigned.
- kdo2-lipid iva + Dodecanoyl-ACP => Lauroyl-KDO2-lipid IV(A) + ACP in the cytosol. Endotoxin Synthesis (lauroyl transferase) (EC 2.3.1.-), no gene assigned.
- ATP + D-Glycero-D-manno-heptose7-phosphate => ADP + D-Glycero-D-manno-heptose1-7-bisphosphate in the cytosol. D-glycero-D-manno-heptose 7-phosphate kinase (EC 2.7.-.-, 2.7.1.-), no gene assigned.
- H2O + D-Glycero-D-manno-heptose1-7-bisphosphate => Phosphate + H+ + D-Glycero-D-manno-heptose1-phosphate in the cytosol. D-glycero-D-manno-heptose 1,7-bisphosphate phosphatase (EC 3.1.-.-), no gene assigned.
- ATP + D-Glycero-D-manno-heptose1-phosphate <=> PPi + ADP-D-glycero-D-manno-heptose in the cytosol. D-glycero-D-manno-hepose 1-phosphate adenyltransferase (EC 2.7.-.-, 2.7.7.-), no gene assigned.
- ADP-D-glycero-D-manno-heptose <=> ADP-L-glycero-D-manno-heptose in the cytosol. ADP-D-glycero-D-manno-heptose 6-epimerase (EC 5.1.3.20), no gene assigned.

Subsystem: Lipopolysaccharide biosynthesis